Glyoxylate cycle in Caballeronia hypogeia

Class: Carbohydrate metabolism. Proteins placed by automatic annotation (unreviewed entries).

Sub-pathway: (S)-malate from isocitrate
Step 2 of 2: malate synthase (EC 2.3.3.9). Genes: glcB (AWB79_00731, A0A157ZE53), AWB79_03336 (A0A158BAL2)
  glyoxylate + acetyl-CoA + H2O = (S)-malate + CoA + H(+) [RHEA:18181]
